Organism: Aegilops tauschii
Source: MapMan bin assignment (PLAZA 5.0)

Genes assigned to this bin (1):
- AET2Gv21091400

MapMan bin: Protein biosynthesis > ribosome biogenesis > small ribosomal subunit (SSU) > SSU processome > pre-40S ribosomal subunit nuclear assembly > MPP10 module > assembly factor (Imp3)
Identifier: 17.1.3.2.1.1.1
Parent bin: Protein biosynthesis > ribosome biogenesis > small ribosomal subunit (SSU) > SSU processome > pre-40S ribosomal subunit nuclear assembly > MPP10 module
